Organism: Chondrus crispus
Source: MapMan bin assignment (Mercator4 X4, Ensembl Plants 39)

Genes assigned to this bin (1):
- CHC_T00010212001 (origin recognition complex subunit 2, ORC2)

MapMan bin: Cell cycle > interphase > DNA replication > preinitiation > origin recognition complex > ORC2 component
Identifier: 13.2.2.1.1.2
Parent bin: Cell cycle > interphase > DNA replication > preinitiation > origin recognition complex
